A KEGG organism pathway
Organism: Ailuropoda melanoleuca (giant panda) (Eukaryotes > Animals > Mammals > Carnivora)
Projected from a reference pathway through KEGG orthologs, so not all of it need apply to this organism.

[Reactions]
  D-Ornithine => 5-Amino-2-oxopentanoic acid. D-Ornithine + H2O + Oxygen <=> 5-Amino-2-oxopentanoic acid + Ammonia + Hydrogen peroxide (R02457, EC 1.4.3.3). Catalysed by D-amino-acid oxidase: DAO (100477150).
  D-Arginine => 5-Guanidino-2-oxopentanoate. D-Arginine + H2O + Oxygen <=> 5-Guanidino-2-oxopentanoate + Ammonia + Hydrogen peroxide (R02923, EC 1.4.3.3). Catalysed by D-amino-acid oxidase: DAO.

This pathway is D-Arginine and D-ornithine metabolism - Ailuropoda melanoleuca (giant panda).
KEGG pathway aml00472
Class: Metabolism > Metabolism of other amino acids
